Dafachronic acid biosynthesis in Neogobius melanostomus

Class: Steroid hormone biosynthesis. Proteins placed by automatic annotation (unreviewed entries).

Member: cholesterol 7-desaturase (EC 1.14.19.21). Genes: ENSNMLG00000026367.1 (A0A8C6V0L0)
  cholesterol + NADPH + O2 + H(+) = 7-dehydrocholesterol + NADP(+) + 2 H2O [RHEA:45024]
  cholesterol + NADH + O2 + H(+) = 7-dehydrocholesterol + NAD(+) + 2 H2O [RHEA:51644]
